# Fructose and mannose metabolism - Rhipicephalus microplus (southern cattle tick)
KEGG pathway rmp00051
Organism: Rhipicephalus microplus (southern cattle tick) (Eukaryotes > Animals > other Arthropods > Chelicerates)
Projected from a reference pathway through KEGG orthologs, so not all of it need apply to this organism.
Class: Metabolism > Carbohydrate metabolism

GDP-Man biosynthesis, Man => GDP-Man (module M01015, complete in this genome):
1. D-Mannose => D-Mannose 6-phosphate. ATP + D-Mannose <=> ADP + D-Mannose 6-phosphate (R01326, EC 2.7.1.1). Catalysed by hexokinase: 119174351, Hex-A (119175891).
2. D-Mannose 6-phosphate <=> D-Mannose 1-phosphate (R01818, EC 5.4.2.8). Catalysed by phosphomannomutase: Pmm2 (119159372).
3. D-Mannose 1-phosphate => GDP-mannose. GTP + D-Mannose 1-phosphate <=> Diphosphate + GDP-mannose (R00885, EC 2.7.7.13). Catalysed by mannose-1-phosphate guanylyltransferase: 119179888, Gmppb (119163265), 119176136.

GDP-L-Fuc biosynthesis, GDP-Man => GDP-L-Fuc (module M01016, complete in this genome):
1. GDP-mannose => GDP-4-dehydro-6-deoxy-D-mannose. GDP-mannose <=> GDP-4-dehydro-6-deoxy-D-mannose + H2O (R00888, EC 4.2.1.47). Catalysed by GDPmannose 4,6-dehydratase: Gmd (119176284).
2. GDP-4-dehydro-6-deoxy-D-mannose => GDP-L-fucose. GDP-L-fucose + NADP+ <=> GDP-4-dehydro-6-deoxy-D-mannose + NADPH + H+ (R05692, EC 1.1.1.271). Catalysed by GDP-L-fucose synthase: Gmer (119164118).

Further reactions:
* D-Fructose => D-Fructose 6-phosphate. ATP + D-Fructose <=> ADP + D-Fructose 6-phosphate (R00760, EC 2.7.1.1). Catalysed by hexokinase: 119174351, Hex-A.
* D-Fructose 6-phosphate => D-Fructose 1,6-bisphosphate. ATP + D-Fructose 6-phosphate <=> ADP + D-Fructose 1,6-bisphosphate (R00756, EC 2.7.1.11). Catalysed by 6-phosphofructokinase 1: Pfk (119169688).
* D-Fructose 1,6-bisphosphate <=> D-Glyceraldehyde 3-phosphate. D-Fructose 1,6-bisphosphate <=> Glycerone phosphate + D-Glyceraldehyde 3-phosphate (R01068, EC 4.1.2.13). Catalysed by fructose-bisphosphate aldolase, class I: Ald1 (119176078).
* D-Glyceraldehyde 3-phosphate <=> Glycerone phosphate (R01015, EC 5.3.1.1). Catalysed by triosephosphate isomerase (TIM): Tpi (119182884).
* beta-D-Fructose 2,6-bisphosphate => D-Fructose 6-phosphate. beta-D-Fructose 2,6-bisphosphate + H2O <=> D-Fructose 6-phosphate + Orthophosphate (R00763, EC 3.1.3.46). Catalysed by fructose-2,6-bisphosphatase: 119164356; 6-phosphofructo-2-kinase / fructose-2,6-biphosphatase 2: Pfrx (119163448).
* D-Fructose 1-phosphate <=> Glycerone phosphate + D-Glyceraldehyde (R02568, EC 4.1.2.13). Catalysed by fructose-bisphosphate aldolase, class I: Ald1.
* D-Glyceraldehyde => D-Glyceraldehyde 3-phosphate. ATP + D-Glyceraldehyde <=> ADP + D-Glyceraldehyde 3-phosphate (R01059, EC 2.7.1.28). Catalysed by triose/dihydroxyacetone kinase / FAD-AMP lyase (cyclizing): 119164289.
* beta-D-Fructose 2,6-bisphosphate => beta-D-Fructose 6-phosphate. beta-D-Fructose 2,6-bisphosphate + H2O <=> beta-D-Fructose 6-phosphate + Orthophosphate (R02731, EC 3.1.3.46). Catalysed by fructose-2,6-bisphosphatase: 119164356.
* D-Sorbitol <=> D-Fructose. D-Sorbitol + NAD+ <=> D-Fructose + NADH + H+ (R00875, EC 1.1.1.14). Catalysed by L-iditol 2-dehydrogenase: 119163742.
* D-Sorbitol <=> alpha-D-Glucose. D-Sorbitol + NADP+ <=> alpha-D-Glucose + NADPH + H+ (R01787, EC 1.1.1.21). Catalysed by aldehyde reductase: 119171961, 119161267, 119162205, 119168223.
* L-Fucose => L-Fucose 1-phosphate. ATP + L-Fucose <=> ADP + L-Fucose 1-phosphate (R03161, EC 2.7.1.52). Catalysed by fucokinase: 119174164.
* L-Fucose 1-phosphate <=> GDP-L-fucose. GTP + L-Fucose 1-phosphate <=> Diphosphate + GDP-L-fucose (R01951, EC 2.7.7.30). Catalysed by fucose-1-phosphate guanylyltransferase: 119170240.
* L-Fuconate => 2-Dehydro-3-deoxy-L-fuconate. L-Fuconate <=> 2-Dehydro-3-deoxy-L-fuconate + H2O (R03688, EC 4.2.1.68). Catalysed by L-fuconate dehydratase: 119163752.

Modules complete in this genome:
* GDP-L-Fuc biosynthesis, GDP-Man => GDP-L-Fuc (M01016)
* GDP-Man biosynthesis, Man => GDP-Man (M01015)
